Organism: Nonomuraea jabiensis. Proteins placed by automatic annotation (unreviewed entries).

Sub-pathway: (S)-malate from isocitrate
Step 2 of 2: malate synthase (EC 2.3.3.9). Genes: HD596_005219 (A0A7W9G7A4)
  glyoxylate + acetyl-CoA + H2O = (S)-malate + CoA + H(+) [RHEA:18181]

Pathway: glyoxylate cycle (carbohydrate metabolism) in Nonomuraea jabiensis.
